Isopentenyl diphosphate biosynthesis via DXP pathway in Actinocatenispora thailandica

Class: Isoprenoid biosynthesis. Proteins placed by automatic annotation (unreviewed entries).

Sub-pathway: isopentenyl diphosphate from 1-deoxy-D-xylulose 5-phosphate
Step 1 of 6: 1-deoxy-D-xylulose-5-phosphate reductoisomerase (EC 1.1.1.267). Genes: dxr (Athai_23330, A0A7R7DN88)
  2-C-methyl-D-erythritol 4-phosphate + NADP(+) = 1-deoxy-D-xylulose 5-phosphate + NADPH + H(+) [RHEA:13717]
Step 2 of 6: 2-C-methyl-D-erythritol 4-phosphate cytidylyltransferase (EC 2.7.7.60). Genes: ispD (Athai_55980, A0A7R7DUL0)
  2-C-methyl-D-erythritol 4-phosphate + CTP + H(+) = 4-CDP-2-C-methyl-D-erythritol + diphosphate [RHEA:13429]
Step 4 of 6: 2-C-methyl-D-erythritol 2,4-cyclodiphosphate synthase (EC 4.6.1.12). Genes: ispF (Athai_55970, A0A7R7DUI8)
  4-CDP-2-C-methyl-D-erythritol 2-phosphate = 2-C-methyl-D-erythritol 2,4-cyclic diphosphate + CMP [RHEA:23864]
Step 5 of 6: (E)-4-hydroxy-3-methylbut-2-enyl-diphosphate synthase (flavodoxin) (EC 1.17.7.3). Genes: ispG1 (Athai_23350, A0A7R7DNZ4)
  (2E)-4-hydroxy-3-methylbut-2-enyl diphosphate + oxidized [flavodoxin] + H2O + 2 H(+) = 2-C-methyl-D-erythritol 2,4-cyclic diphosphate + reduced [flavodoxin] [RHEA:43604]
Step 6 of 6: 4-hydroxy-3-methylbut-2-enyl diphosphate reductase (EC 1.17.7.4). Genes: ispH (Athai_05760, A0A7R7DK57)
  isopentenyl diphosphate + 2 oxidized [2Fe-2S]-[ferredoxin] + H2O = (2E)-4-hydroxy-3-methylbut-2-enyl diphosphate + 2 reduced [2Fe-2S]-[ferredoxin] + 2 H(+) [RHEA:24488]
  dimethylallyl diphosphate + 2 oxidized [2Fe-2S]-[ferredoxin] + H2O = (2E)-4-hydroxy-3-methylbut-2-enyl diphosphate + 2 reduced [2Fe-2S]-[ferredoxin] + 2 H(+) [RHEA:24825]
